Virion - Hepatitis viruses - Colletotrichum higginsianum
KEGG pathway chig03272
Organism: Colletotrichum higginsianum (Eukaryotes > Fungi > Ascomycetes > Sordariomycetes)
Derived from the reference map by orthology, which does not show that the pathway is active here.
Only part of this genome's gene assignments is listed here.
Class: Genetic Information Processing > Information processing in viruses

Genes:
  CH63R_03843: Extracellular dipeptidyl-peptidase dpp4 [K01278; EC 3.4.14.5]
